Cell cycle organisation > DNA replication > elongation > DNA polymerase delta complex > component POLD4
Miscanthus sinensis, MapMan bin assignment (PLAZA 5.0)

Identifier: 13.2.3.2.4
Parent bin: Cell cycle organisation > DNA replication > elongation > DNA polymerase delta complex

Genes assigned to this bin (7):
Misin09G084800, MisinT218500, Misin03G246400, Misin04G056700, Misin04G249900, Misin07G160400, Misin13G034200
